N-acetylmuramate degradation in Chitinophaga niastensis

Class: Amino-sugar metabolism. Proteins placed by automatic annotation (unreviewed entries).

Member: N-acetylmuramic acid 6-phosphate etherase (EC 4.2.1.126). Genes: murQ (CLV51_102554, A0A2P8HNE0)
  N-acetyl-D-muramate 6-phosphate + H2O = N-acetyl-D-glucosamine 6-phosphate + (R)-lactate [RHEA:26410]
